Type II secretion/Type IV pili in Fretibacterium fastidiosum SGP1

Genome GCF_000210715.1 (Synergistota); 12 of 27 orthologous groups present.

- GspC, Type II secretion system/type IV pili GspC/PulC/PilP protein, contains PDZ domain (COG3031): SY1_RS09890 (WP_208873659.1, 227 aa)
- GspD, Type II/type III secretion systems/type IV pilus secretin GspD/PulD/PilQ/YscC/InvG/EscC/HrcC,GspD/ SctC family (COG1450): SY1_RS03550 (WP_208872711.1, 225 aa), SY1_RS03555 (WP_208872713.1, 409 aa), SY1_RS09900 (WP_208873663.1, 685 aa)
- GspE, Type II secretion system/type IV pilus assembly ATPase GspE/PulE/PilB (COG2804): SY1_RS00805 (WP_015555865.1, 316 aa), SY1_RS00815 (WP_015555868.1, 189 aa), SY1_RS00820 (WP_243440693.1, 551 aa), SY1_RS09905 (WP_015556939.1, 521 aa)
- GspF, Type II secretion system/type IV pilus membrane platform protein GspF/PulF/PilC (COG1459): SY1_RS00830 (WP_015555870.1, 411 aa), SY1_RS09910 (WP_015556940.1, 382 aa)
- GspL, Type II secretion system/type IV pilus alignment protein GspL/PulL/PilM (COG4972): SY1_RS03575 (WP_208872715.1, 311 aa)
- GspO, Type II secretion system/type IV prepilin peptidase GspO/PulO/PilD (COG1989): SY1_RS01715 (WP_208872566.1, 110 aa)
- GspO, Type II secretion system/type IV prepilin peptidase GspO/PulO/PilD (COG2165): SY1_RS09915 (WP_015556941.1, 146 aa), SY1_RS09920 (WP_208873665.1, 126 aa)
- PilO, Type II secretion system/type IV pilus alignment protein PilO (COG3167): SY1_RS03565 (WP_015556211.1, 183 aa)
- PilT, Type IV pilus retraction ATPase PilT/PilU (COG2805): SY1_RS00825 (WP_208872499.1, 359 aa)
- PilV, Type IV pilus minor pilin/pseudopilin PilV (COG4967): SY1_RS09895 (WP_015556938.1, 112 aa)
- PilW, Type IV pilus minor pilin/pseudopilin PilW (COG4966): SY1_RS07520 (WP_208873303.1, 375 aa)
- PilY1, Type IV pilus tip-associated adhesin PilY1 (COG3419): SY1_RS07530 (WP_208873305.1, 1252 aa)
Not found in this genome: EpsS (COG6003), FimT (COG4970), GspM (COG3166), GspN (COG6001), GspS (COG6002), ComE (COG4796), PulJ (COG4795), FimV (COG3170), PilA (COG4969), PilE (COG4968), PilF (COG3063), PilJ (COG6004), PilX (COG4726), PilX2 (COG6006), PilY2 (COG6005)
